Organism: Boechera stricta
Source: PlantRegMap
Method: promoter motif matches that lie in conserved elements or pass the FunTFBS conservation filter

Targets with a functional binding site (FunTFBS) (46):
Bostr.20129s0067, Bostr.7903s0034, Bostr.28625s0020, Bostr.13671s0026, Bostr.27991s0045, Bostr.26675s0410, Bostr.7867s1347, Bostr.20129s0066, Bostr.13158s0122, Bostr.7867s0076, Bostr.10040s0109, Bostr.19424s0898, Bostr.0568s0219, Bostr.0556s0177, Bostr.13129s0421, Bostr.3148s0251, Bostr.10064s0039, Bostr.0556s0402, Bostr.0556s0558, Bostr.15774s0187, Bostr.0124s0051, Bostr.22157s0129, Bostr.26675s0111, Bostr.10199s0125, Bostr.28625s0320,
Bostr.25570s0015, Bostr.20129s0405, Bostr.2021s0090, Bostr.19424s0603, Bostr.25993s0198, Bostr.26527s0141, Bostr.7128s0529, Bostr.2902s0049, Bostr.26675s0021, Bostr.26959s0026, Bostr.26833s0382, Bostr.26675s0438, Bostr.7867s0216, Bostr.25993s0089, Bostr.19424s1118, Bostr.25219s0458, Bostr.23794s0183, Bostr.25993s0199, Bostr.9345s0021, Bostr.5022s0124, Bostr.19424s0286

Targets with a motif in a conserved element (199):
Bostr.20903s0164, Bostr.20129s0128, Bostr.4825s0005, Bostr.19424s0300, Bostr.28625s0105, Bostr.26675s0059, Bostr.12659s0391, Bostr.15774s0214, Bostr.5022s0027, Bostr.7867s0978, Bostr.15774s0107, Bostr.1460s0029, Bostr.16335s0032, Bostr.10273s0215, Bostr.0556s0401, Bostr.26833s0747, Bostr.10040s0298, Bostr.9638s0108, Bostr.0556s0662, Bostr.3640s0114, Bostr.7867s0193, Bostr.13129s0148, Bostr.12722s0036, Bostr.2983s0183, Bostr.15697s0144,
Bostr.26527s0345, Bostr.28625s0141, Bostr.13129s0265, Bostr.1460s0091, Bostr.19424s0680, Bostr.19046s0012, Bostr.2902s0140, Bostr.2618s0029, Bostr.1460s0021, Bostr.18351s0268, Bostr.26959s0011, Bostr.7305s0036, Bostr.27895s0141, Bostr.10273s0122, Bostr.13671s0290, Bostr.7305s0035, Bostr.2902s0141, Bostr.23794s0226, Bostr.18473s0092, Bostr.7867s0829, Bostr.23997s0001, Bostr.9638s0004, Bostr.29344s0019, Bostr.2618s0028, Bostr.26675s0394,
Bostr.30275s0206, Bostr.17775s0009, Bostr.13129s0433, Bostr.7200s0187, Bostr.14419s0023, Bostr.20903s0135, Bostr.26959s0269, Bostr.5325s0105, Bostr.15697s0378, Bostr.22157s0157, Bostr.19046s0079, Bostr.19424s0987, Bostr.26833s0236, Bostr.19424s1119, Bostr.2902s0191, Bostr.25993s0461, Bostr.13083s0053, Bostr.12659s0333, Bostr.26959s0013, Bostr.12659s0334, Bostr.23794s0291, Bostr.7128s0355, Bostr.10040s0290, Bostr.7867s1060, Bostr.3053s0017,
Bostr.3288s0161, Bostr.13129s0056, Bostr.26833s0604, Bostr.19424s0373, Bostr.24513s0128, Bostr.1460s0092, Bostr.19424s0729, Bostr.2570s0023, Bostr.7128s0334, Bostr.26959s0077, Bostr.29223s0044, Bostr.30275s0298, Bostr.0568s0145, Bostr.25219s0529, Bostr.0568s0062, Bostr.19424s0278, Bostr.25219s0468, Bostr.13129s0442, Bostr.0568s0429, Bostr.1460s0093, Bostr.18473s0369, Bostr.7867s1616, Bostr.0568s0525, Bostr.25993s0034, Bostr.0556s0026,
Bostr.29827s0242, Bostr.7128s0356, Bostr.2902s0372, Bostr.19424s1096, Bostr.3148s0037, Bostr.16335s0031, Bostr.25993s0043, Bostr.15860s0005, Bostr.20129s0502, Bostr.18473s0031, Bostr.19046s0078, Bostr.25993s0147, Bostr.26959s0312, Bostr.0568s0565, Bostr.25463s0181, Bostr.10273s0197, Bostr.20129s0109, Bostr.23794s0876, Bostr.18473s0282, Bostr.26959s0170, Bostr.25542s0063, Bostr.30275s0423, Bostr.20129s0461, Bostr.20505s0146, Bostr.13129s0239,
Bostr.7867s0606, Bostr.26527s0206, Bostr.26527s0207, Bostr.3359s0006, Bostr.0568s0557, Bostr.19424s1039, Bostr.20129s0171, Bostr.2902s0135, Bostr.5325s0135, Bostr.10273s0189, Bostr.19427s0043, Bostr.13158s0285, Bostr.1460s0028, Bostr.2570s0132, Bostr.0556s0389, Bostr.13129s0255, Bostr.10040s0234, Bostr.13129s0371, Bostr.26833s0024, Bostr.25993s0285, Bostr.7128s0335, Bostr.10689s0027, Bostr.19424s0996, Bostr.7867s1189, Bostr.15774s0161,
Bostr.7867s1291, Bostr.3148s0019, Bostr.25993s0284, Bostr.15774s0277, Bostr.30275s0486, Bostr.2902s0021, Bostr.25219s0208, Bostr.15697s0381, Bostr.0556s0234, Bostr.11793s0014, Bostr.30275s0007, Bostr.0568s0039, Bostr.29268s0012, Bostr.19427s0026, Bostr.26833s0976, Bostr.0124s0077, Bostr.0556s0654, Bostr.15697s0167, Bostr.25542s0011, Bostr.6251s0159, Bostr.22252s0130, Bostr.29827s0110, Bostr.13671s0385, Bostr.26675s0337, Bostr.6864s0109,
Bostr.26959s0048, Bostr.7867s0895, Bostr.7867s0603, Bostr.20903s0047, Bostr.7903s0081, Bostr.25993s0100, Bostr.18473s0032, Bostr.7867s1371, Bostr.0568s0040, Bostr.23794s0267, Bostr.1460s0085, Bostr.29246s0011, Bostr.26527s0331, Bostr.18351s0172, Bostr.8819s0162, Bostr.25542s0003, Bostr.6758s0045, Bostr.13671s0077, Bostr.13671s0120, Bostr.25463s0198, Bostr.27991s0160, Bostr.3877s0053, Bostr.9345s0074, Bostr.1460s0111

Regulon: Bostr.25993s0297 targets
